# Motor proteins - Branchiostoma belcheri (Belcher's lancelet)
KEGG pathway bbel04814
Organism: Branchiostoma belcheri (Belcher's lancelet) (Eukaryotes > Animals > other Chordates > Cephalochordates)
Derived from the reference map by orthology, which does not show that the pathway is active here.
Class: Cellular Processes > Cell motility

Genes:
- 109471151: dynactin subunit 1-like isoform X1 [K04648]
- 109478324: actin, muscle-like [K05692]
- 109480053: actin-2-like [K05692]
- 109483419: actin, cytoplasmic [K05692]
- 109487947: actin-2-like [K05692]
- 109475850: myosin light chain 1 [K05738]
- 109461501: tubulin alpha-1A chain-like [K07374]
- 109468313: tubulin alpha-1C chain-like [K07374]
- 109477162: tubulin alpha-8 chain-like [K07374]
- 109478710: tubulin alpha-1A chain-like [K07374]
- 109481131: tubulin alpha-1A chain-like [K07374]
- 109481842: tubulin alpha-2 chain-like [K07374]
- 109481843: tubulin alpha-1C chain-like [K07374]
- 109481844: tubulin alpha-4A chain-like [K07374]
- 109481845: tubulin alpha-4A chain-like [K07374]
- 109484459: tubulin alpha-1A chain-like isoform X1 [K07374]
- 109484474: uncharacterized protein LOC109484474 [K07374]
- 109486300: tubulin alpha-1 chain-like [K07374]
- 109486584: tubulin alpha-1A chain [K07374]
- 109488284: tubulin alpha chain [K07374]
- 109475618: tubulin beta-4B chain [K07375]
- 109478908: myosin-IIIb-like [K08834; EC 2.7.11.1]
- 109461513: myosin-10-like [K10352]
- 109484243: actin-like [K10355]
- 109463849: unconventional myosin-Ic-like [K10356]
- 109474149: unconventional myosin-Ib-like isoform X1 [K10356]
- 109476653: unconventional myosin-If-like isoform X1 [K10356]
- 109488306: unconventional myosin-Id-like [K10356]
- 109468558: unconventional myosin-Va-like isoform X1 [K10357]
- 109464671: unconventional myosin-VI-like [K10358]
- 109487020: unconventional myosin-VIIa-like isoform X1 [K10359]
- 109469760: unconventional myosin-IXa-like isoform X1 [K10360]
- 109464033: unconventional myosin-XVIIIa-like [K10362]
- 109467111: F-actin-capping protein subunit alpha-1-like isoform X1 [K10364]
- 109472676: F-actin-capping protein subunit beta isoform X1 [K10365]
- 109478121: tubulin gamma-1 chain [K10389]
- 109465010: tubulin delta chain-like [K10390]
- 109477565: tubulin epsilon chain-like [K10391]
- 109479710: kinesin family member 1 [K10392]
- 109482224: kinesin-like protein KIF24 [K10393]
- 109486115: kinesin-like protein KIF2A isoform X1 [K10393]
- 109467451: kinesin-like protein KIF3A [K10394]
- 109468007: LOW QUALITY PROTEIN: kinesin-like protein KIF3A [K10394]
- 109473884: kinesin family member 4 [K10395]
- 109474537: kinesin heavy chain-like isoform X1 [K10396; EC 5.6.1.3]
- 109475524: LOW QUALITY PROTEIN: kinesin-like protein KIF11 [K10398]
- 109481939: kinesin family member 15 [K10400]
- 109475540: kinesin family member 18A [K10401]
- 109463215: kinesin-like protein KIF20B isoform X1 [K10402]
- 109464743: kinesin family member 22 [K10403]
- 109483738: kinesin family member 26 [K10404]
- 109470278: carboxy-terminal kinesin 2-like isoform X1 [K10405; EC 5.6.1.4]
- 109471011: kinesin light chain [K10407]
- 109462636: LOW QUALITY PROTEIN: dynein beta chain, ciliary-like [K10408]
- 109467205: dynein heavy chain 10, axonemal-like [K10408]
- 109467410: dynein heavy chain 1, axonemal-like [K10408]
- 109468769: dynein heavy chain 6, axonemal-like [K10408]
- 109469796: dynein heavy chain 8, axonemal-like [K10408]
- 109469819: dynein heavy chain 8, axonemal-like [K10408]
- 109469841: dynein heavy chain 12, axonemal-like isoform X1 [K10408]
- 109471120: dynein beta chain, ciliary-like [K10408]
- 109471121: LOW QUALITY PROTEIN: dynein heavy chain 6, axonemal-like [K10408]
- 109472430: dynein heavy chain 1, axonemal-like isoform X1 [K10408]
- 109473690: dynein heavy chain 5, axonemal-like isoform X1 [K10408]
- 109477349: dynein heavy chain 3, axonemal-like [K10408]
- 109478937: dynein heavy chain 7, axonemal-like isoform X1 [K10408]
- 109481135: dynein heavy chain 5, axonemal-like [K10408]
- 109483409: dynein heavy chain 3, axonemal-like [K10408]
- 109484561: dynein beta chain, ciliary-like [K10408]
- 109485062: dynein heavy chain 2, axonemal-like [K10408]
- 109488027: LOW QUALITY PROTEIN: dynein heavy chain 5, axonemal-like [K10408]
- 109469679: dynein intermediate chain 2, ciliary-like [K10409]
- 109483098: 33 kDa inner dynein arm light chain, axonemal [K10410]
- 109472302: dynein light chain 1, axonemal-like [K10411]
- 109483116: dynein light chain 4, axonemal-like [K10412]
- 109483988: LOW QUALITY PROTEIN: cytoplasmic dynein 1 heavy chain 1-like [K10413]
- 109470648: cytoplasmic dynein 2 heavy chain 1-like [K10414]
- 109483605: cytoplasmic dynein 1 intermediate chain 2-like [K10415]
- 109473726: cytoplasmic dynein 1 light intermediate chain 1-like [K10416]
- 109482258: cytoplasmic dynein 2 light intermediate chain 1-like [K10417]
- 109463669: dynein light chain 2, cytoplasmic isoform X1 [K10418]
- 109476564: dynein light chain 2, cytoplasmic-like [K10418]
- 109476566: dynein light chain LC6, flagellar outer arm-like [K10418]
- 109473700: dynein light chain roadblock-type 2-like [K10419]
- 109464731: dynein light chain Tctex-type 1 [K10420]
- 109474581: dynactin subunit 2-like [K10424]
- 109468156: dynactin subunit 3-like [K10425]
- 109466229: dynactin subunit 4-like isoform X1 [K10426]
- 109483835: dynactin subunit 5 [K10427]
- 109484952: dynein intermediate chain 3, ciliary-like [K11143]
- 109468094: centromere-associated protein E-like [K11498]
- 109469524: troponin C isoform X1 [K12042]
- 109469528: troponin I, fast skeletal muscle [K12043]
- 109481857: troponin T, slow skeletal muscle-like [K12046]
- 109479784: actin-like [K12313]
- 109479781: actin, alpha cardiac muscle 2 isoform X1 [K12314]
- 109479816: actin, muscle-like [K12314]
- 109478691: myosin X [K12559]
- 109463018: myosin regulatory light chain 9 [K12755]
- 109480780: myosin regulatory light chain, smooth muscle-like [K12757]
- 109485331: myosin regulatory light chain 12A-like [K12757]
- 109485332: myosin regulatory light chain 12B-like [K12757]
- 109485333: myosin regulatory light chain-like [K12757]
- 109474011: uncharacterized protein LOC109474011 [K16536]
- 109485238: uncharacterized protein LOC109485238 [K16536]
- 109486193: protein Hook homolog [K16536]
- 109471075: beta-centractin [K16575]
- 109469166: actin-related protein 10-like [K16576]
- 109462217: BICD family-like cargo adapter 1 isoform X1 [K16756]
- 109465030: kinesin-like protein KIF23 isoform X1 [K17387]
- 109477765: myosin XVI [K17481]
- 109467080: myosin heavy chain, cardiac muscle isoform-like [K17751]
- 109476286: kinesin family member 13 [K17914]
- 109480748: kinesin family member 14 [K17915]
- 109477093: kinesin family member 16B [K17916]
- 109466832: kinesin family member 25 [K18627]
- 109480745: kinesin-II 95 kDa subunit-like [K20196]
- 109480116: kinesin-like protein KIF17 [K20198]
- 109476380: LOW QUALITY PROTEIN: kinesin-like protein KIF21A [K24185]
- 109463102: kinesin family member 27 [K24186]
- 109486032: WD repeat-containing protein 63-like [K24722]
- 109477524: WD repeat-containing protein 78-like isoform X1 [K24723]
- 109467244: LOW QUALITY PROTEIN: kinesin-associated protein 3-like [K25388]
- 109486173: tctex1 domain-containing protein 1-B-like isoform X1 [K25421]
- 109468253: myosin XIX [K25838]
- 109486203: kinesin family member 19 [K26157]
